# Exopolysaccharide biosynthesis - Streptococcus merionis
KEGG pathway smen00543
Organism: Streptococcus merionis (Prokaryotes > Bacteria > Bacilli > Streptococcus)
Genes are placed on KEGG's reference pathway by orthology. The organism may not use every step.
Class: Metabolism > Glycan biosynthesis and metabolism

Extracellular polysaccharides or exopolysaccharides (EPS) are diverse macromolecules synthesized by microorganisms and secreted into the surrounding environment. Major parts of biofilms for bacterial communities are formed by exopolysaccharides, such as colonic acid, alginate, Psl polysaccharide, poly-N-acetyl-glucosamine and vibrio polysaccharide. Other examples of EPSs include amylovoran and stewartan in plant-pathogenic bacteria, as well as industrially used xanthan.

Genes:
* tagO (SAMEA4412692_1963): UDP-N-acetylglucosamine:UDP-P N-acetylglucosaminyl-1-P transferase [K02851; EC 2.7.8.33, 2.7.8.35]
* icaA (SAMEA4412692_0236): glycosyl transferase [K11936; EC 2.4.1.-]
* cysE (SAMEA4412692_1730): serine acetyltransferase [K00640; EC 2.3.1.30]
